IMP biosynthesis via salvage pathway in Yoonia maritima

Class: Purine metabolism. Proteins placed by automatic annotation (unreviewed entries).

Sub-pathway: IMP from hypoxanthine
Step 1 of 1: hypoxanthine phosphoribosyltransferase (EC 2.4.2.8). Genes: CLV80_101434 (A0A2T0W522)
  IMP + diphosphate = hypoxanthine + 5-phospho-alpha-D-ribose 1-diphosphate [RHEA:17973]
  GMP + diphosphate = guanine + 5-phospho-alpha-D-ribose 1-diphosphate [RHEA:25424]
